Lysine biosynthesis in Singulisphaera acidiphila DSM 18658

Genome GCF_000242455.2 (Planctomycetota); 9 of 12 orthologous groups present.

- MetL1, Aspartate kinase (COG0527; EC 2.7.2.4): SINAC_RS29120 (WP_015249145.1, 597 aa)
- Asd, Aspartate-semialdehyde dehydrogenase (COG0136; EC 1.2.1.11): SINAC_RS15020 (WP_015246493.1, 338 aa)
- DapA, 4-hydroxy-tetrahydrodipicolinate synthase (COG0329; EC 4.3.3.7): SINAC_RS03235 (WP_015244266.1, 356 aa), SINAC_RS10355 (WP_015245609.1, 304 aa), SINAC_RS25015 (WP_015248355.1, 304 aa), SINAC_RS27445 (WP_015248828.1, 293 aa), SINAC_RS41005 (WP_015249464.1, 465 aa)
- DapB, 4-hydroxy-tetrahydrodipicolinate reductase (COG0289; EC 1.17.1.8): SINAC_RS23745 (WP_015248105.1, 263 aa)
- AbgB, N-acetyldiaminopimelate deacetylase (COG1473; EC 3.5.1.47): SINAC_RS05890 (WP_015244766.1, 436 aa), SINAC_RS27535 (WP_015248842.1, 393 aa)
- DapF, Diaminopimelate epimerase (COG0253; EC 5.1.1.7): SINAC_RS15395 (WP_015246561.1, 278 aa)
- LysA, Diaminopimelate decarboxylase (COG0019; EC 4.1.1.20): SINAC_RS00850 (WP_052315655.1, 243 aa), SINAC_RS12485 (WP_015246005.1, 433 aa)
- ARO8, 2-aminoadipate aminotransferase (COG1167; EC 2.6.1.39): SINAC_RS11035 (WP_015245716.1, 428 aa), SINAC_RS23300 (WP_015248033.1, 500 aa)
- LysX, LysW-2-aminoadipate ligase (COG0189; EC 6.3.2.43): SINAC_RS04200 (WP_015244449.1, 302 aa), SINAC_RS06070 (WP_015244800.1, 303 aa), SINAC_RS21350 (WP_020465449.1, 278 aa)
Not found in this genome: DapD (COG2171), Lys2b (COG3320), Saccharopine reductase (COG1748)
